L-proline biosynthesis in Pseudoblastomonas halimionae

Class: Amino-acid biosynthesis. Proteins placed by automatic annotation (unreviewed entries).

Sub-pathway: L-glutamate 5-semialdehyde from L-glutamate
Step 1 of 2: glutamate 5-kinase (EC 2.7.2.11). Genes: proB (GRI68_05915, A0A6I4U148), proB (GRI68_02220, A0A6I4U239)
  L-glutamate + ATP = L-glutamyl 5-phosphate + ADP [RHEA:14877]
Step 2 of 2: glutamate-5-semialdehyde dehydrogenase (EC 1.2.1.41). Genes: proA (GRI68_05925, A0A6I4U5H7)
  L-glutamate 5-semialdehyde + phosphate + NADP(+) = L-glutamyl 5-phosphate + NADPH + H(+) [RHEA:19541]

Sub-pathway: L-proline from L-glutamate 5-semialdehyde
Step 1 of 1: pyrroline-5-carboxylate reductase (EC 1.5.1.2). Genes: proC (GRI68_05920, A0A6I4U5J0)
  L-proline + NAD(+) = (S)-1-pyrroline-5-carboxylate + NADH + 2 H(+) [RHEA:14105]
  L-proline + NADP(+) = (S)-1-pyrroline-5-carboxylate + NADPH + 2 H(+) [RHEA:14109]
Step 1 of 1: pyrroline-5-carboxylate reductase (EC 1.5.1.2). Genes: proC (GRI68_07980, A0A6I4U325)
  L-proline + NADP(+) = (S)-1-pyrroline-5-carboxylate + NADPH + 2 H(+) [RHEA:14109]
  L-proline + NAD(+) = (S)-1-pyrroline-5-carboxylate + NADH + 2 H(+) [RHEA:14105]
